Glycolysis in Pseudomonas moraviensis

Class: Carbohydrate degradation. Proteins placed by automatic annotation (unreviewed entries).

Sub-pathway: D-glyceraldehyde 3-phosphate and glycerone phosphate from D-glucose
Step 2 of 4: glucose-6-phosphate isomerase (EC 5.3.1.9). Genes: pgi (CKQ80_18615, A0A2A2PPS2)
  alpha-D-glucose 6-phosphate = beta-D-fructose 6-phosphate [RHEA:11816]
Step 4 of 4: fructose-bisphosphate aldolase (EC 4.1.2.13). Genes: fba (CKQ80_15995, A0A2A2PMA5)
  beta-D-fructose 1,6-bisphosphate = D-glyceraldehyde 3-phosphate + dihydroxyacetone phosphate [RHEA:14729]

Sub-pathway: D-glyceraldehyde 3-phosphate from glycerone phosphate
Step 1 of 1: triose-phosphate isomerase (EC 5.3.1.1). Genes: tpiA (CKQ80_09825, A0A2A2PJF6)
  D-glyceraldehyde 3-phosphate = dihydroxyacetone phosphate [RHEA:18585]

Sub-pathway: pyruvate from D-glyceraldehyde 3-phosphate
Step 2 of 5: phosphoglycerate kinase (EC 2.7.2.3). Genes: pgk (CKQ80_15980, A0A2A2PM52)
  (2R)-3-phosphoglycerate + ATP = (2R)-3-phospho-glyceroyl phosphate + ADP [RHEA:14801]
Step 3 of 5: phosphoglycerate mutase (2,3-diphosphoglycerate-dependent) (EC 5.4.2.11); phosphoglycerate mutase (2,3-diphosphoglycerate-independent) (EC 5.4.2.12). Genes: gpmI (CKQ80_12055, A0A2A2PLB0)
  (2R)-2-phosphoglycerate = (2R)-3-phosphoglycerate [RHEA:15901]
Step 4 of 5: phosphopyruvate hydratase (EC 4.2.1.11). Genes: eno (CKQ80_07855, A0A2A2PI14)
  (2R)-2-phosphoglycerate = phosphoenolpyruvate + H2O [RHEA:10164]
Step 5 of 5: pyruvate kinase (EC 2.7.1.40). Genes: pyk (CKQ80_05335, A0A2A2PGE2), pyk (CKQ80_20490, A0A2A2PQ35)
  pyruvate + ATP = phosphoenolpyruvate + ADP + H(+) [RHEA:18157]
